Organism: Franzmannia pantelleriensis. Proteins placed by automatic annotation (unreviewed entries).

Sub-pathway: S-methyl-5-thio-alpha-D-ribose 1-phosphate from S-methyl-5'-thioadenosine (hydrolase route)
Step 1 of 2: adenosylhomocysteine nucleosidase (EC 3.2.2.9); methylthioadenosine nucleosidase (EC 3.2.2.16). Genes: mtnN (SAMN05192555_106230, A0A1G9MIL9)
  S-methyl-5'-thioadenosine + H2O = 5-(methylsulfanyl)-D-ribose + adenine [RHEA:13617]
  S-adenosyl-L-homocysteine + H2O = S-(5-deoxy-D-ribos-5-yl)-L-homocysteine + adenine [RHEA:17805]
  5'-deoxyadenosine + H2O = 5-deoxy-D-ribose + adenine [RHEA:29859]

Pathway: L-methionine biosynthesis via salvage pathway (amino-acid biosynthesis) in Franzmannia pantelleriensis.
